Fatty acid beta-oxidation in Extensimonas vulgaris

Class: Lipid metabolism. Proteins placed by automatic annotation (unreviewed entries).

Member: 3-hydroxyacyl-CoA dehydrogenase (EC 1.1.1.35). Genes: DFR45_10448 (A0A369AMY1), DFR45_104197 (A0A369ANR6)
  a (3S)-3-hydroxyacyl-CoA + NAD(+) = a 3-oxoacyl-CoA + NADH + H(+) [RHEA:22432]
Other members. Genes: DFR45_10930 (A0A369AGB6)
